Regulation of seed germination and coleoptile growth under submergence and normal gravity environment

Organism: Helianthus annuus
Source: Plant Reactome R-HAN-9826782; GO: gravitropism (GO:0009630)

Inferred computationally, by protein orthology, from the curated rice pathway; names of forms and residue numbers follow that pathway's proteins.

Part of: Gravitropism under normal or artificial gravity environments

Steps (the source gives no order; links and order are inferred where one step's product is used by another):

Reaction 1: Expression of OSTCP18
Outputs: Homologues of OSTCP18
Takes place in: nucleoplasm
Where:
  Homologues of OSTCP18 = any of LOC110879669, LOC110917118
Next: step 2

Reaction 2: Expression of OSERF66
Outputs: LOC110864572
Takes place in: nucleoplasm
Activated by: Homologues of OSTCP18
Next: step 15

Reaction 3: Expression of EREBP129
Outputs: Homologues of EREBP129
Takes place in: nucleoplasm
Where:
  Homologues of EREBP129 = any of EREBP129 (LOC110872115), EREBP129 (LOC110894515), EREBP129 (LOC110915061), EREBP129 (LOC110920756)
Next: step 15

Reaction 4: Expression of OSERF103
Outputs: LOC110866308
Takes place in: nucleoplasm
Next: step 15

Reaction 5: Expression of OSH1
Outputs: LOC110942438
Takes place in: nucleoplasm
Next: step 13

Reaction 6: Expression of OSH15
Outputs: OSH15 (LOC110942438)
Takes place in: nucleoplasm
Next: step 15

Reaction 7: Expression of PCF8
Outputs: Homologues of PCF8
Takes place in: nucleoplasm
Where:
  Homologues of PCF8 = any of PCF8 (LOC110911819), PCF8 (LOC110918431)
Next: step 15

Reaction 8: Expression of OSNAC1
Outputs: Homologues of OsNAC2
Takes place in: nucleoplasm
Where:
  Homologues of OsNAC2 = any of LOC110912305, LOC110879166, LOC110917227, LOC110941704, LOC110912487
Next: step 13

Reaction 9: Expression of OSWRKY24
Outputs: Homologues of OSWRKY24
Takes place in: nucleoplasm
Where:
  Homologues of OSWRKY24 = any of LOC110869273, LOC110873218
Next: step 13

Reaction 10: Expression of OSWRKY71
Outputs: Homologues of Os06g0649000
Takes place in: nucleoplasm
Where:
  Homologues of Os06g0649000 = any of LOC110930168, LOC110915202, LOC110922861, LOC110880030, LOC110901781
Next: step 13

Reaction 11: Expression of OSWRKY70
Outputs: Homologues of OSWRKY70
Takes place in: nucleoplasm
Where:
  Homologues of OSWRKY70 = any of LOC110869273, LOC110873218
Next: step 13

Reaction 12: Expression of OSERF32
Outputs: Homologues of OSERF32
Takes place in: nucleoplasm
Where:
  Homologues of OSERF32 = any of LOC110928311, LOC110940323, LOC118485520, LOC110925586, LOC110926979, LOC110926776, LOC118485523, LOC110903505, LOC110931030, LOC110903507
Next: step 13

Reaction 13: Expression of OSBBX6
Outputs: Homologues of OsBBX6
Takes place in: nucleoplasm
Activated by: Homologues of DREB1G | Homologues of OSERF32 | LOC110942438 | Homologues of OsNAC2 | Homologues of OSWRKY24 | Homologues of OSWRKY70 | Homologues of Os06g0649000
Where:
  Homologues of OsBBX6 = any of LOC110917684, LOC110885964, LOC110879583, LOC110941432, LOC110938197, LOC110929192
  Homologues of DREB1G = any of DREB1G (LOC110903171), DREB1G (HanXRQr2_Chr02g0057181), DREB1G (LOC110888396), DREB1G (LOC110914569), DREB1G (LOC110869264), DREB1G (LOC110913693), DREB1G (LOC110867786), DREB1G (LOC110905077), DREB1G (LOC110913730), DREB1G (LOC110913684), DREB1G (LOC110913783), DREB1G (LOC110913789), DREB1G (HanXRQr2_Chr02g0057131), DREB1G (HanXRQr2_Chr02g0057191), DREB1G (LOC110880541), DREB1G (LOC110914577), DREB1G (LOC110898937), DREB1G (LOC110914564)

Reaction 14: Expression of OSERF61
Outputs: LOC110930298
Takes place in: nucleoplasm
Next: step 15

Reaction 15: Expression of OSERF67
Outputs: LOC110864572
Takes place in: nucleoplasm
Activated by: LOC110864572 | LOC110866308 | Homologues of EREBP129 | LOC110930298 | Homologues of PCF8 | OSH15 (LOC110942438)

Reaction 16: Expression of OsJMJ-C4
Outputs: Homologues of OsJMJ-C4
Takes place in: nucleoplasm
Where:
  Homologues of OsJMJ-C4 = any of LOC110940261, LOC110891505, LOC110911866

Reaction 17: Expression of DCA1
Outputs: LOC110875713
Takes place in: nucleoplasm

Reaction 18: Expression of Os02g0646200
Outputs: Homologues of OsBBX6
Takes place in: nucleoplasm

Reaction 19: Expression of Os02g0713700
Outputs: LOC110879470
Takes place in: nucleoplasm

Reaction 20: Expression of Os05g0589400
Outputs: Homologues of Os05g0589400
Takes place in: nucleoplasm
Where:
  Homologues of Os05g0589400 = any of LOC110893737, LOC110886955

Reaction 21: Expression of OSERF20
Outputs: Homologues of OSERF20
Takes place in: nucleoplasm
Where:
  Homologues of OSERF20 = any of LOC110921568, LOC110928212, LOC110905744, LOC110866205, LOC110864368

Reaction 22: Expression of OSCOL16
Outputs: Homologues of OSCOL16
Takes place in: nucleoplasm
Where:
  Homologues of OSCOL16 = any of LOC110920624, LOC110864716, LOC110937693, LOC110935881

Reaction 23: Expression of OSMYB48
Outputs: Homologues of OSMYB48
Takes place in: nucleoplasm
Where:
  Homologues of OSMYB48 = any of LOC110936424, LOC110939976, LOC110865259, HanXRQr2_Chr08g0344521, LOC110915078

Reaction 24: Expression of OSMYB61
Outputs: Homologues of OsMYB61
Takes place in: nucleoplasm
Where:
  Homologues of OsMYB61 = any of LOC110904474, LOC110865780

Reaction 25: Expression of HSFB4A
Outputs: Homologues of HSFB4A
Takes place in: nucleoplasm
Where:
  Homologues of HSFB4A = any of HSFB4A (LOC110879465), HSFB4A (LOC110914710), HSFB4A (LOC110936100), HSFB4A (LOC110918026)

Reaction 26: Expression of HOX12
Outputs: Homologues of HOX12/ OsGT1
Takes place in: nucleoplasm
Where:
  Homologues of HOX12/ OsGT1 = any of HOX12/ OsGT1 (LOC110890411), HOX12/ OsGT1 (LOC110895736)

Reaction 27: Expression of OSMYB55
Outputs: LOC110877081
Takes place in: nucleoplasm

Reaction 28: Expression of OsbHLH96
Outputs: Homologues of OsbHLH96
Takes place in: nucleoplasm
Where:
  Homologues of OsbHLH96 = any of LOC110877907, LOC110942401, LOC110883796

Members (91): HanXRQr2_Chr02g0057131, HanXRQr2_Chr02g0057181, HanXRQr2_Chr02g0057191, HanXRQr2_Chr08g0344521, LOC110864368, LOC110864572, LOC110864716, LOC110865259, LOC110865780, LOC110866205, LOC110866308, LOC110867786, LOC110869264, LOC110869273, LOC110872115, LOC110873218, LOC110875713, LOC110877081, LOC110877907, LOC110879166, LOC110879465, LOC110879470, LOC110879583, LOC110879669, LOC110880030, LOC110880541, LOC110883796, LOC110885964, LOC110886955, LOC110888396, LOC110890411, LOC110891505, LOC110893737, LOC110894515, LOC110895736, LOC110898937, LOC110901781, LOC110903171, LOC110903505, LOC110903507, LOC110904474, LOC110905077, LOC110905744, LOC110911819, LOC110911866, LOC110912305, LOC110912487, LOC110913684, LOC110913693, LOC110913730, LOC110913783, LOC110913789, LOC110914564, LOC110914569, LOC110914577, LOC110914710, LOC110915061, LOC110915078, LOC110915202, LOC110917118, LOC110917227, LOC110917684, LOC110918026, LOC110918431, LOC110920624, LOC110920756, LOC110921568, LOC110922861, LOC110925586, LOC110926776, LOC110926979, LOC110928212, LOC110928311, LOC110929192, LOC110930168, LOC110930298, LOC110931030, LOC110935881, LOC110936100, LOC110936424, LOC110937693, LOC110938197, LOC110939976, LOC110940261, LOC110940323, LOC110941432, LOC110941704, LOC110942401, LOC110942438, LOC118485520, LOC118485523